Organism: Vanrija humicola. Proteins placed by automatic annotation (unreviewed entries).

Sub-pathway: L-glutamate from L-proline
Step 2 of 2: L-glutamate gamma-semialdehyde dehydrogenase (EC 1.2.1.88). Genes: VHUM_01811 (A0A7D8Z4V2)
  L-glutamate 5-semialdehyde + NAD(+) + H2O = L-glutamate + NADH + 2 H(+) [RHEA:30235]

Pathway: L-proline degradation into L-glutamate (amino-acid degradation) in Vanrija humicola.
